One subsystem of EMBL GEMs Martelella mediterranea DSM 17316 MACL11, a genome-scale metabolic model of Martelella mediterranea DSM 17316 MACL11: 106 reactions and 65 genes.
The model file names no subsystems; reactions are grouped by the subsystem or pathway that their identifiers have in BiGG, VMH, KEGG or MetaCyc, so a group may be only a fragment of its pathway.

reaction | equation | compartment | EC | gene rule | PMID
2',3'-cyclic-nucleotide phosphodiesterase (UMP) (periplasm) | 2',3'-Cyclic UMP + H2O => 3'-UMP + H+ | periplasm | 3.1.4.16 | WP_026173772.1 | -
3'-nucleotidase (UMP) (periplasm) | 3'-UMP + H2O => Phosphate + Uridine | periplasm | 3.1.3.6 | WP_026173772.1 | -
2',3'-cyclic-nucleotide phosphodiesterase (CMP) (periplasm) | 2',3'-Cyclic CMP + H2O => 3'-cmp + H+ | periplasm | 3.1.4.16 | WP_026173772.1 | -
3'-nucleotidase (CMP) (periplasm) | 3'-cmp + H2O => Cytidine + Phosphate | periplasm | 3.1.3.6 | WP_026173772.1 | -
2',3'-cyclic-nucleotide phosphodiesterase (AMP) (periplasm) | 2',3'-Cyclic AMP + H2O => 3'-AMP + H+ | periplasm | 3.1.4.16 | WP_026173772.1 | -
3'-nucleotidase (AMP) (periplasm) | 3'-AMP + H2O => Adenosine + Phosphate | periplasm | 3.1.3.6 | WP_026173772.1 | -
2',3'-cyclic-nucleotide phosphodiesterase (GMP) (periplasm) | 2',3'-Cyclic GMP + H2O => 3'-GMP + H+ | periplasm | 3.1.4.16 | WP_026173772.1 | -
3'-nucleotidase (GMP) (periplasm) | 3'-GMP + H2O => Guanosine + Phosphate | periplasm | 3.1.3.6 | WP_026173772.1 | -
Adenylate kinase | AMP + ATP <=> 2 ADP | cytosol | 2.7.4.3 | WP_018065592.1 | -
Adentylate kinase (GTP) | AMP + GTP <=> ADP + GDP | cytosol | 2.7.4.4 | WP_018062990.1 or WP_018065592.1 | -
Adenylate cyclase | ATP => CAMP + Diphosphate | cytosol | 4.6.1.1 | - | -
3',5'-cyclic-nucleotide phosphodiesterase | CAMP + H2O => AMP + H+ | cytosol | 3.1.4.53 | WP_018064231.1 or WP_079920887.1 | -
AMP nucleosidase | AMP + H2O => Adenine + Alpha-D-Ribose 5-phosphate | cytosol | 3.2.2.4 | WP_018066575.1 | -
Adenine deaminase | Adenine + H+ + H2O => Hypoxanthine + Ammonium | cytosol | 3.5.4.2 | WP_018064887.1 or WP_018065466.1 | -
Hypoxanthine dehydrogenase | H2O + Hypoxanthine + Nicotinamide adenine dinucleotide => H+ + Nicotinamide adenine dinucleotide - reduced + Xanthine | cytosol | 1.17.1.4 | WP_079920827.1 or (WP_018066105.1 and WP_018066106.1) | -
Purine-nucleoside phosphorylase (Xanthosine) | Phosphate + Xanthosine <=> Alpha-D-Ribose 1-phosphate + Xanthine | cytosol | 2.4.2.1 | WP_018063509.1 | -
Purine-nucleoside phosphorylase (Adenosine) | Adenosine + Phosphate <=> Adenine + Alpha-D-Ribose 1-phosphate | cytosol | 2.4.2.1 | WP_018063509.1 | -
Adenine phosphoribosyltransferase | Adenine + 5-Phospho-alpha-D-ribose 1-diphosphate => AMP + Diphosphate | cytosol | 2.4.2.8 | WP_018063862.1 or WP_026173816.1 | -
Purine-nucleoside phosphorylase (Deoxyadenosine) | Deoxyadenosine + Phosphate <=> 2-Deoxy-D-ribose 1-phosphate + Adenine | cytosol | 2.4.2.1 | WP_018063509.1 | -
Deoxyuridine phosphorylase | Deoxyuridine + Phosphate <=> 2-Deoxy-D-ribose 1-phosphate + Uracil | cytosol | 2.4.2.4 | WP_018063507.1 or WP_018063509.1 or WP_018065792.1 | -
Purine-nucleoside phosphorylase (Deoxyguanosine) | Deoxyguanosine + Phosphate <=> 2-Deoxy-D-ribose 1-phosphate + Guanine | cytosol | 2.4.2.4 | WP_018063509.1 | -
Purine-nucleoside phosphorylase (Deoxyinosine) | Deoxyinosine + Phosphate <=> 2-Deoxy-D-ribose 1-phosphate + Hypoxanthine | cytosol | 2.4.2.4 | WP_018063509.1 | -
Thymidine phosphorylase | Phosphate + Thymidine <=> 2-Deoxy-D-ribose 1-phosphate + Thymine | cytosol | 2.4.2.4 | WP_018063507.1 or WP_018065792.1 | -
Hypoxanthine phosphoribosyltransferase (Hypoxanthine) | Hypoxanthine + 5-Phospho-alpha-D-ribose 1-diphosphate => IMP + Diphosphate | cytosol | 2.4.2.8 | WP_018063862.1 or WP_018065574.1 | -
5'-nucleotidase (IMP) | H2O + IMP => Inosine + Phosphate | cytosol | 3.1.3.5 | WP_018064267.1 | -
Inosine hydrolase | H2O + Inosine => Hypoxanthine + D-Ribose | cytosol | 3.2.2.8 | WP_018065527.1 or WP_026173190.1 | -
Purine-nucleoside phosphorylase (Inosine) | Inosine + Phosphate <=> Hypoxanthine + Alpha-D-Ribose 1-phosphate | cytosol | 2.4.2.15 | WP_018063509.1 | -
Purine-nucleoside phosphorylase (Guanosine) | Guanosine + Phosphate <=> Guanine + Alpha-D-Ribose 1-phosphate | cytosol | 2.4.2.15 | WP_018063509.1 | -
Guanine deaminase | Guanine + H+ + H2O => Ammonium + Xanthine | cytosol | 3.5.4.3 | WP_018066109.1 | -
Xanthine dehydrogenase | H2O + Nicotinamide adenine dinucleotide + Xanthine => H+ + Nicotinamide adenine dinucleotide - reduced + Urate | cytosol | 1.17.1.4 | WP_079920827.1 or (WP_018066105.1 and WP_018066106.1) | -
Xanthine phosphoribosyltransferase | 5-Phospho-alpha-D-ribose 1-diphosphate + Xanthine => Diphosphate + Xanthosine 5'-phosphate | cytosol | 2.4.2.8 | WP_018063862.1 or WP_018065574.1 | -
5'-nucleotidase (XMP) | H2O + Xanthosine 5'-phosphate => Phosphate + Xanthosine | cytosol | 3.1.3.5 | WP_018064267.1 or WP_026173772.1 | -
Xanthosine hydrolase | H2O + Xanthosine => D-Ribose + Xanthine | cytosol | 3.2.2.1 | WP_018065527.1 or WP_026173190.1 | -
Guanine phosphoribosyltransferase | Guanine + 5-Phospho-alpha-D-ribose 1-diphosphate => GMP + Diphosphate | cytosol | 2.4.2.8 | WP_018063862.1 or WP_018065574.1 | -
Guanylate kinase (GMP:ATP) | ATP + GMP <=> ADP + GDP | cytosol | 2.7.4.8 | WP_018062990.1 | -
5'-nucleotidase (GMP) | GMP + H2O => Guanosine + Phosphate | cytosol | 3.1.3.5 | WP_018064267.1 or WP_026173772.1 | -
Pyrimidine-nucleoside phosphorylase (uracil) | Phosphate + Uridine <=> Alpha-D-Ribose 1-phosphate + Uracil | cytosol | 2.4.2.3 | WP_018063175.1 | -
Uracil phosphoribosyltransferase | 5-Phospho-alpha-D-ribose 1-diphosphate + Uracil => Diphosphate + UMP | cytosol | 2.4.2.9 | WP_018063553.1 | -
5'-nucleotidase (UMP) | H2O + UMP => Phosphate + Uridine | cytosol | 3.1.3.5 | WP_018064267.1 or WP_026173576.1 or WP_026173772.1 or WP_026173872.1 | -
Uridine kinase  ATPUridine | ATP + Uridine => ADP + H+ + UMP | cytosol | 2.7.1.48 | WP_018062649.1 | -
UMP kinase | ATP + UMP <=> ADP + UDP | cytosol | 2.7.4.4 | WP_018064169.1 or WP_018065247.1 | -
Uridine kinase (GTP:Uridine) | GTP + Uridine => GDP + H+ + UMP | cytosol | 2.7.1.48 | WP_018062649.1 | -
Ap4A synthetase | 2 ATP + H+ => P1,P4-Bis(5'-adenosyl) tetraphosphate + Diphosphate | cytosol | 2.7.7 | WP_018064374.1 | -
Ap4A hydrolase | P1,P4-Bis(5'-adenosyl) tetraphosphate + H2O => 2 ADP + 2 H+ | cytosol | 3.6.1.41 | WP_018064176.1 or WP_018064767.1 | -
ATP amine hydrolysis (spontaneous) | ATP + H+ + H2O => ITP + Ammonium | cytosol | 3.5.4.18 | none (spontaneous) | -
Adentylate kinase (ITP) | AMP + ITP <=> ADP + IDP | cytosol | - | WP_018065592.1 | -
Nucleoside triphosphate pyrophosphorylase (itp) | H2O + ITP => H+ + IMP + Diphosphate | cytosol | 3.6.1.8 | WP_018065565.1 | -
Cytosine deaminase | Cytosine + H+ + H2O => Ammonium + Uracil | cytosol | 3.5.4.1 | WP_018063156.1 or WP_018065040.1 or WP_018065498.1 | -
Cytidylate kinase (CMP) | ATP + CMP <=> ADP + CDP | cytosol | 2.7.4.25 | WP_018065247.1 | -
Nucleoside-diphosphate kinase (ATP:CDP) | ATP + CDP <=> ADP + CTP | cytosol | 2.7.4.6 | WP_018065592.1 or WP_026173380.1 | -
Nucleoside triphosphate pyrophosphorylase (ctp) | CTP + H2O => CMP + H+ + Diphosphate | cytosol | 3.6.1.8 | WP_018063276.1 or WP_018065223.1 | -
Ribonucleoside-diphosphate reductase (CDP) | CDP + Reduced thioredoxin => DCDP + H2O + Oxidized thioredoxin | cytosol | 1.17.4.1 | WP_018065654.1 or (WP_018065711.1 and WP_018065712.1) | -
Cytidylate kinase (dCMP) | ATP + DCMP <=> ADP + DCDP | cytosol | 2.7.4.25 | WP_018065247.1 | -
Nucleoside-diphosphate kinase (ATP:dCDP) | ATP + DCDP <=> ADP + DCTP | cytosol | 2.7.4.6 | WP_018065592.1 or WP_026173380.1 | -
DCTP deaminase | DCTP + H+ + H2O => DUTP + Ammonium | cytosol | 3.5.4.13 | WP_018062809.1 | -
DUTP diphosphatase | DUTP + H2O => DUMP + H+ + Diphosphate | cytosol | 3.6.1.23 | WP_026173473.1 | -
5'-nucleotidase (dUMP) | DUMP + H2O => Deoxyuridine + Phosphate | cytosol | 3.1.3.89 | WP_018064267.1 or WP_026173772.1 or WP_026173872.1 | -
Deoxyuridine kinase (ATP:Deoxyuridine) | ATP + Deoxyuridine => ADP + DUMP + H+ | cytosol | 2.7.1.21 | WP_026173693.1 | -
Thymidylate synthase | DUMP + 5,10-Methylenetetrahydrofolate => 7,8-Dihydrofolate + DTMP | cytosol | 2.1.1.45 | WP_018063130.1 or WP_018066550.1 | -
DTMP kinase | ATP + DTMP <=> ADP + DTDP | cytosol | 2.7.4.9 | WP_018063236.1 | -
Nucleoside-diphosphate kinase (ATP:dTDP) | ATP + DTDP <=> ADP + DTTP | cytosol | 2.7.4.6 | WP_018065592.1 or WP_026173380.1 | -
Nucleoside triphosphate pyrophosphorylase (dttp) | DTTP + H2O => DTMP + H+ + Diphosphate | cytosol | 3.6.1.19 | WP_018063276.1 | -
5'-nucleotidase (dTMP) | DTMP + H2O => Phosphate + Thymidine | cytosol | 3.1.3.89 | WP_018064267.1 or WP_026173772.1 or WP_026173872.1 | -
Thymidine kinase (ATP:thymidine) | ATP + Thymidine => ADP + DTMP + H+ | cytosol | 2.7.1.21 | WP_026173693.1 | -
Uridylate kinase (dUMP) | ATP + DUMP <=> ADP + DUDP | cytosol | 2.7.4.9 | WP_018064169.1 | -
Nucleoside-diphosphate kinase (ATP:dUDP) | ATP + DUDP <=> ADP + DUTP | cytosol | 2.7.4.6 | WP_018065592.1 or WP_026173380.1 | -
Nucleoside triphosphate pyrophosphorylase (dctp) | DCTP + H2O => DCMP + H+ + Diphosphate | cytosol | 3.6.1.65 | WP_018063276.1 or WP_018065223.1 | -
5'-nucleotidase (dCMP) | DCMP + H2O => Deoxycytidine + Phosphate | cytosol | 3.1.3.89 | WP_018064267.1 or WP_026173772.1 | -
Deoxycytidine deaminase | Deoxycytidine + H+ + H2O => Deoxyuridine + Ammonium | cytosol | 3.5.4.5 | WP_018063510.1 | -
Ribonucleoside-diphosphate reductase (CDP) (glutaredoxin) | CDP + Glutaredoxin (reduced) => DCDP + Glutaredoxin (oxidized) + H2O | cytosol | - | WP_018065452.1 and WP_018065711.1 and WP_018065712.1 | -
Diguanylate cyclase | 2 GTP => 2 Diphosphate + Cyclic diguanosine monophosphate | cytosol | - | WP_018063999.1 or WP_018064231.1 or WP_018064515.1 or WP_018064748.1 or WP_018065801.1 or WP_018066913.1 or WP_018066931.1 or WP_018067417.1 or WP_033409661.1 or WP_079921002.1 | -
GTP amine hydrolysis (spontaneous) | GTP + H+ + H2O => Ammonium + XTP | cytosol | - | none (spontaneous) | -
Nucleoside triphosphate pyrophosphorylase (xtp) | H2O + XTP => H+ + Diphosphate + Xanthosine 5'-phosphate | cytosol | 3.6.1.66 | WP_018065565.1 | -
Linear diguanylate phosphodiesterase | H2O + 5-Phosphoguanylyl(3->5)guanosine => 2 GMP + H+ | cytosol | - | - | -
Nucleoside-diphosphate kinase (ATP:GDP) | ATP + GDP <=> ADP + GTP | cytosol | 2.7.4.6 | WP_018065592.1 or WP_026173380.1 | -
Nucleoside-diphosphate kinase (ATP:UDP) | ATP + UDP <=> ADP + UTP | cytosol | 2.7.4.6 | WP_018065592.1 or WP_026173380.1 | -
Nucleoside triphosphate pyrophosphorylase (utp) | H2O + UTP => H+ + Diphosphate + UMP | cytosol | 3.6.1.8 | WP_018063276.1 | -
Nicotinate-nucleotide adenylyltransferase | ATP + H+ + Nicotinate D-ribonucleotide <=> Deamino-NAD+ + Diphosphate | cytosol | 2.7.7.18 | WP_018067792.1 | -
5'-nucleotidase (CMP) | CMP + H2O => Cytidine + Phosphate | cytosol | 3.1.3.91 | WP_018064267.1 or WP_026173576.1 or WP_026173772.1 | -
Cytidine deaminase | Cytidine + H+ + H2O => Ammonium + Uridine | cytosol | 3.5.4.5 | WP_018063510.1 | -
ATP:cytidine 5'-phosphotransferase | ATP + Cytidine => ADP + CMP + H+ | cytosol | 2.7.1.48 | WP_018062649.1 | -
Cytidine kinase (GTP) | Cytidine + GTP => CMP + GDP + H+ | cytosol | 2.7.1.48 | WP_018062649.1 | -
5'-nucleotidase (AMP) | AMP + H2O => Adenosine + Phosphate | cytosol | 3.1.3.5 | WP_018064267.1 or WP_026173772.1 | -
Adenosine deaminase | Adenosine + H+ + H2O => Inosine + Ammonium | cytosol | 3.5.4.4 | WP_018063552.1 | -
Adenosine kinase | Adenosine + ATP => ADP + AMP + H+ | cytosol | 2.7.1.74 | WP_018065592.1 | -
Nucleoside triphosphate pyrophosphorylase (gtp) | GTP + H2O => GMP + H+ + Diphosphate | cytosol | 3.6.1.8 | WP_018063276.1 or WP_018065449.1 or WP_026173765.1 | -
Nucleoside triphosphate pyrophosphorylase (atp) | ATP + H2O => AMP + H+ + Diphosphate | cytosol | 3.6.1.8 | WP_018063276.1 | -
Ribonucleoside-diphosphate reductase (ADP) | ADP + Reduced thioredoxin => DADP + H2O + Oxidized thioredoxin | cytosol | 1.17.4.1 | WP_018065654.1 | -
Deoxyadenylate kinase | ATP + DAMP <=> ADP + DADP | cytosol | 2.7.4.3 | WP_018065592.1 or WP_018066762.1 | -
Nucleoside-diphosphate kinase (ATP:dADP) | ATP + DADP <=> ADP + DATP | cytosol | 2.7.4.6 | WP_018065592.1 or WP_026173380.1 | -
DATP amine hydrolysis (spontaneous) | DATP + H+ + H2O => DITP + Ammonium | cytosol | - | none (spontaneous) | -
Nucleoside triphosphate pyrophosphorylase (ditp) | DITP + H2O => DIMP + H+ + Diphosphate | cytosol | 3.6.1.66 | WP_018065565.1 | -
5'-nucleotidase (dIMP) | DIMP + H2O => Deoxyinosine + Phosphate | cytosol | - | WP_018064267.1 | -
Nucleoside triphosphate pyrophosphorylase (datp) | DATP + H2O => DAMP + H+ + Diphosphate | cytosol | 3.6.1.19 | WP_018063276.1 | -
5'-nucleotidase (dAMP) | DAMP + H2O => Deoxyadenosine + Phosphate | cytosol | 3.1.3.89 | WP_018064267.1 or WP_026173772.1 | -
Deoxyadenosine deaminase | Deoxyadenosine + H+ + H2O => Deoxyinosine + Ammonium | cytosol | 3.5.4.4 | WP_018063552.1 | -
Ribonucleoside-diphosphate reductase (ADP) (glutaredoxin) | ADP + Glutaredoxin (reduced) => DADP + Glutaredoxin (oxidized) + H2O | cytosol | - | WP_018065452.1 and WP_018065711.1 and WP_018065712.1 | -
Ribonucleoside-diphosphate reductase (GDP) | GDP + Reduced thioredoxin => DGDP + H2O + Oxidized thioredoxin | cytosol | 1.17.4.1 | WP_018065654.1 or (WP_018065711.1 and WP_018065712.1) | -
Deoxyguanylate kinase (dGMP:ATP) | ATP + DGMP <=> ADP + DGDP | cytosol | 2.7.4.8 | WP_018062990.1 | -
Nucleoside-diphosphate kinase (ATP:dGDP) | ATP + DGDP <=> ADP + DGTP | cytosol | 2.7.4.6 | WP_018065592.1 or WP_026173380.1 | -
Nucleoside triphosphate pyrophosphorylase (dgtp) | DGTP + H2O => DGMP + H+ + Diphosphate | cytosol | 3.6.1.19 | WP_018063276.1 or WP_018065449.1 or WP_026173765.1 | -
5'-nucleotidase (dGMP) | DGMP + H2O => Deoxyguanosine + Phosphate | cytosol | 3.1.3.89 | WP_018064267.1 or WP_026173772.1 | -
Nucleoside triphosphate tripolyhydrolase | DGTP + H2O => Deoxyguanosine + Inorganic triphosphate | cytosol | 3.1.5.1 | WP_018063007.1 or WP_026173681.1 | -
Ribonucleoside-diphosphate reductase (GDP) (glutaredoxin) | GDP + Glutaredoxin (reduced) => DGDP + Glutaredoxin (oxidized) + H2O | cytosol | - | WP_018065452.1 and WP_018065711.1 and WP_018065712.1 | -
Ribonucleoside-diphosphate reductase (UDP) | Reduced thioredoxin + UDP => DUDP + H2O + Oxidized thioredoxin | cytosol | 1.17.4.1 | WP_018065654.1 | -
Ribonucleoside-diphosphate reductase (UDP) (glutaredoxin) | Glutaredoxin (reduced) + UDP => DUDP + Glutaredoxin (oxidized) + H2O | cytosol | - | WP_018065452.1 and WP_018065711.1 and WP_018065712.1 | -

Genes: WP_026173772.1, WP_018063552.1, WP_018064887.1, WP_018065466.1, WP_018065592.1, WP_018062990.1, WP_018063862.1, WP_026173816.1, WP_018066575.1, WP_018064176.1, WP_018064767.1, WP_018064374.1, WP_018063156.1, WP_018065040.1, WP_018065498.1, WP_018063510.1, WP_018062649.1, WP_018065247.1, WP_018066762.1, WP_018062809.1, WP_018063999.1, WP_018064231.1, WP_018064515.1, WP_018064748.1, WP_018065801.1, WP_018066913.1, WP_018066931.1, WP_018067417.1, WP_033409661.1, WP_079921002.1, WP_018063236.1, WP_026173693.1, WP_018063507.1, WP_018063509.1, WP_018065792.1, WP_026173473.1, WP_018066109.1, WP_018065574.1, WP_079920827.1, WP_018066105.1, WP_018066106.1, WP_018065527.1, WP_026173190.1, WP_026173380.1, WP_018067792.1, WP_018064267.1, WP_026173872.1, WP_026173576.1, WP_018063276.1, WP_018065449.1, WP_026173765.1, WP_018065565.1, WP_018065223.1, WP_018063007.1, WP_026173681.1, WP_079920887.1, WP_018063175.1, WP_018065654.1, WP_018065452.1, WP_018065711.1, WP_018065712.1, WP_018063130.1, WP_018066550.1, WP_018064169.1, WP_018063553.1

Subsystem: Nucleotide Salvage Pathway